MapMan bin: Protein modification > phosphorylation > TKL protein kinase superfamily > URK kinase families > protein kinase (URK-1)
Species: Malus domestica
Database: MapMan bin assignment (PLAZA 5.0)
Identifier: 18.4.1.29.1
Parent bin: Protein modification > phosphorylation > TKL protein kinase superfamily > URK kinase families

Genes assigned to this bin (2):
- MD03G1159200
- MD05G1082700
